N(7)-methylguanine-tRNA biosynthesis in Falsigemmobacter intermedius

Class: tRNA modification. Proteins placed by automatic annotation (unreviewed entries).

Member: tRNA (guanine(46)-N(7))-methyltransferase (EC 2.1.1.33). Genes: trmB (EP867_12750, A0A444M9X7)
  guanosine(46) in tRNA + S-adenosyl-L-methionine = N(7)-methylguanosine(46) in tRNA + S-adenosyl-L-homocysteine [RHEA:42708]
